AGORA2 Oceanobacillus caeni HM6: Valine, leucine, and isoleucine metabolism
Organism: Oceanobacillus caeni HM6
40 reactions and 46 genes.
Reactions are grouped by the subsystem they have in other AGORA2 strains.

1. (R)-2,3-Dihydroxy-3-methylpentanoate:NADP+ oxidoreductase, EC 1.1.1.86
   (R)-2,3-Dihydroxy-3-methylpentanoate + NADP+ <-> (R)-3-Hydroxy-3-methyl-2-oxopentanoate + H+ + NADPH  (cytoplasm)
   Genes: AFL42_RS01510

2. (S)-2-Aceto-2-hydroxybutanoate isomerase, EC 1.1.1.86, 5.4.99.3
   (S)-2-Aceto-2-hydroxybutanoate <-> (R)-3-Hydroxy-3-methyl-2-oxopentanoate  (cytoplasm)
   Genes: AFL42_RS01510

3. (S)-2-methylbutanoyl-CoA:enzyme N6-(dihydrolipoyl)lysine S-(2-methylbutanoyl)transferase, EC 2.3.1.168
   2-methylbutanoyl-CoA(4-) + dihydrolipoamide <-> S-(2-Methylbutanoyl)-dihydrolipoamide + CoA  (cytoplasm)
   Genes: AFL42_RS06120

4. 3-methylbutanoyl-CoA:enzyme N6-(dihydrolipoyl)lysine, EC 2.3.1.168
   dihydrolipoamide + Isovaleryl-CoA <-> S-(2-Methylbutanoyl)-dihydrolipoamide + CoA  (cytoplasm)
   Genes: AFL42_RS06120

5. LPAMMBT2, EC 1.2.4.4
   2-Methyl-1-hydroxybutyl-TPP + lipoamide <-> S-(2-Methylbutanoyl)-dihydrolipoamide + Thiamine diphosphate  (cytoplasm)
   Genes: AFL42_RS06125 and (AFL42_RS06130 or AFL42_RS01700)

6. Branched-chain alpha-keto acid dehydrogenase, E1 component, beta subunit (EC 1.2.4.4)
   3-methyl-2-oxobutanoate + H+ + Thiamine diphosphate -> 2-Methyl-1-hydroxypropyl-TPP + CO2  (cytoplasm)
   Genes: (AFL42_RS01700 or AFL42_RS06130) and AFL42_RS06125

7. LPAMMPT, EC 1.2.4.4
   2-Methyl-1-hydroxypropyl-TPP + lipoamide <-> S-(2-Methylpropanoyl)-dihydrolipoamide + Thiamine diphosphate  (cytoplasm)
   Genes: AFL42_RS06125 and (AFL42_RS06130 or AFL42_RS01700)

8. 2-methylpropanoyl-coa[c]:enzyme N6-(dihydrolipoyl)lysine, EC 2.3.1.168
   dihydrolipoamide + isobutyryl-CoA(4-) <-> S-(2-Methylpropanoyl)-dihydrolipoamide + CoA  (cytoplasm)
   Genes: AFL42_RS06120

9. 3 methyl 2 oxopentanoate decarboxylase, EC 1.2.4.4
   3-methyl-2-oxopentanoate + H+ + Thiamine diphosphate -> 2-Methyl-1-hydroxybutyl-TPP + CO2  (cytoplasm)
   Genes: (AFL42_RS06130 or AFL42_RS01700) and AFL42_RS06125

10. 4-methyl-2-oxopentanoate decarboxylase, EC 1.2.4.4
   4-methyl-2-oxopentanoate + H+ + Thiamine diphosphate -> 3-Methyl-1-hydroxybutyl-TPP + CO2  (cytoplasm)
   Genes: AFL42_RS06125 and (AFL42_RS01700 or AFL42_RS06130)

11. LPAMMBT, EC 1.2.4.4
   3-Methyl-1-hydroxybutyl-TPP + lipoamide <-> S-(3-Methylbutanoyl)-dihydrolipoamide + Thiamine diphosphate  (cytoplasm)
   Genes: (AFL42_RS01700 or AFL42_RS06130) and AFL42_RS06125

12. (S)-2-Aceto-2-hydroxybutanoate pyruvate-lyase (carboxylating), EC 2.2.1.6
   2-Oxobutanoate + Hydroxy ethyl Thiamin diphosphate <-> (S)-2-Aceto-2-hydroxybutanoate + Thiamine diphosphate  (cytoplasm)
   Genes: AFL42_RS01520 and AFL42_RS01515

13. pyruvatethiamin diphosphate acetaldehydetransferase, EC 2.2.1.6
   H+ + Pyruvate + Thiamine diphosphate -> CO2 + Hydroxy ethyl Thiamin diphosphate  (cytoplasm)
   Genes: (AFL42_RS01515 and AFL42_RS01520) or (AFL42_RS11040 and (AFL42_RS11045 or AFL42_RS01695))

14. 2-Acetolactate pyruvate-lyase (carboxylating), EC 2.2.1.6
   (S)-2-Acetolactate + Thiamine diphosphate <-> Hydroxy ethyl Thiamin diphosphate + Pyruvate  (cytoplasm)
   Genes: AFL42_RS01515 and AFL42_RS01520

15. Lipoamide synthase, EC 1.2.4.1
   S-Acetyldihydrolipoamide + Thiamine diphosphate -> Hydroxy ethyl Thiamin diphosphate + lipoamide  (cytoplasm)
   Genes: (AFL42_RS01695 or AFL42_RS11045) and AFL42_RS11040

16. (S)-2-methylbutanoyl-CoA:oxygen 2,3-oxidoreductase, EC 1.3.8.1
   2 2-methylbutanoyl-CoA(4-) + O2 -> 2 2-methylcrotonoyl-CoA(4-) + 2 H2O  (cytoplasm)
   Genes: AFL42_RS02325 or AFL42_RS09955 or AFL42_RS12425 or AFL42_RS12995 or AFL42_RS03470 or AFL42_RS01630 or AFL42_RS01030 or AFL42_RS01765

17. 3-Methylbutanoyl-CoA:(acceptor) 2,3-oxidoreductase, EC 1.3.8.4
   FAD + Isovaleryl-CoA <-> 3-methylbut-2-enoyl-CoA(4-) + FADH2  (cytoplasm)
   Genes: AFL42_RS15905

18. Methylcrotonyl-CoA carboxylase ireversible, EC 6.4.1.4
   3-methylbut-2-enoyl-CoA(4-) + ATP + Bicarbonate -> trans-3-methylglutaconyl-CoA(5-) + ADP + H+ + phosphate  (cytoplasm)
   Genes: unknown gene and AFL42_RS15890

19. (S)-3-Hydroxy-3-methylglutaryl-CoA hydro-lyase, EC 4.2.1.18
   Hydroxymethylglutaryl-CoA <-> trans-3-methylglutaconyl-CoA(5-) + H2O  (cytoplasm)
   Genes: AFL42_RS15895

20. acyl-CoA dehydrogenase (Isobutiryl-CoA), EC 1.3.8.1
   2 isobutyryl-CoA(4-) + O2 -> 2 2-Methylprop-2-enoyl-CoA + 2 H2O  (cytoplasm)
   Genes: AFL42_RS12425 or AFL42_RS02325 or AFL42_RS09955 or AFL42_RS01765 or AFL42_RS01030 or AFL42_RS03470 or AFL42_RS01630 or AFL42_RS12995

21. dihydroxy-acid dehydratase (2,3-dihydroxy-3-methylbutanoate), EC 4.2.1.9
   (R)-2,3-Dihydroxy-3-methylbutanoate -> 3-methyl-2-oxobutanoate + H2O  (cytoplasm)
   Genes: AFL42_RS05150

22. 3-methyl-2-oxobutanoate synthase, EC 2.3.3.13, 4.1.3.12
   3-Carboxy-3-hydroxy-4-methylpentanoate + CoA + H+ <-> 3-methyl-2-oxobutanoate + Acetyl-CoA + H2O  (cytoplasm)
   Genes: AFL42_RS01505

23. Valine dehydrogenase (NAD+), EC 1.4.1.23
   H2O + NAD+ + L-valine <-> 3-methyl-2-oxobutanoate + H+ + NADH + Ammonium  (cytoplasm)
   Genes: AFL42_RS06140

24. Valine Transaminase, EC 2.6.1.42, 2.6.1.6
   2-Oxoglutarate + L-valine <-> 3-methyl-2-oxobutanoate + L-glutamate  (cytoplasm)
   Genes: AFL42_RS01535

25. Isoleucine Transaminase, EC 2.6.1.42
   2-Oxoglutarate + L-isoleucine <-> 3-methyl-2-oxopentanoate + L-glutamate  (cytoplasm)
   Genes: AFL42_RS01535

26. Leucine Transaminase, EC 2.6.1.42, 2.6.1.6, 2.6.1.67
   2-Oxoglutarate + L-leucine <-> 4-methyl-2-oxopentanoate + L-glutamate  (cytoplasm)
   Genes: AFL42_RS01535

27. Dihydroxy-acid dehydratase (2,3-dihydroxy-3-methylpentanoate), EC 4.2.1.9
   (R)-2,3-Dihydroxy-3-methylpentanoate -> 3-methyl-2-oxopentanoate + H2O  (cytoplasm)
   Genes: AFL42_RS05150

28. 3 hydroxyisobutyrate dehydrogenase, EC 1.1.1.31
   3-hydroxy-2-methylpropanoate + NAD+ -> 2-methyl-3-oxopropanoate + H+ + NADH  (cytoplasm)
   Genes: AFL42_RS02335 or AFL42_RS01230 or AFL42_RS01870 or AFL42_RS01225 or AFL42_RS03690 or AFL42_RS01040 or AFL42_RS01680

29. methylmalonate-semialdehyde dehydrogenase, EC 1.2.1.27
   2-methyl-3-oxopropanoate + CoA + NAD+ -> CO2 + NADH + Propanoyl-CoA  (cytoplasm)
   Genes: AFL42_RS02685 or AFL42_RS05515

30. 3-isopropylmalate dehydrogenase (EC 1.1.1.85)
   3-Carboxy-2-hydroxy-4-methylpentanoate + NAD+ <-> 3-Carboxy-4-methyl-2-oxopentanoate + H+ + NADH  (cytoplasm)
   Genes: AFL42_RS03695 or AFL42_RS01500

31. 3-isopropylmalate dehydratase, EC 4.2.1.33
   3-Carboxy-2-hydroxy-4-methylpentanoate <-> 2-Isopropylmaleate + H2O  (cytoplasm)
   Genes: AFL42_RS01490 or AFL42_RS01495 or (AFL42_RS01495 and AFL42_RS01490)

32. 2-isopropylmalate hydratase, EC 4.2.1.33
   2-Isopropylmaleate + H2O <-> 3-Carboxy-3-hydroxy-4-methylpentanoate  (cytoplasm)
   Genes: AFL42_RS01490 or AFL42_RS01495 or (AFL42_RS01495 and AFL42_RS01490)

33. ketol-acid reductoisomerase (2,3-dihydroxy-3-methylbutanoate), EC 1.1.1.86
   (R)-2,3-Dihydroxy-3-methylbutanoate + NADP+ <-> (S)-2-Acetolactate + H+ + NADPH  (cytoplasm)
   Genes: AFL42_RS01510

34. (S)-2-Acetolactate isomerase, EC 5.4.99.3, 1.1.1.86
   (S)-2-Acetolactate <-> 2-Oxo-3-hydroxyisovalerate  (cytoplasm)
   Genes: AFL42_RS01510

35. ketol-acid reductoisomerase (2,3-dihydroxy-3-methylbutanoate), EC 1.1.1.86
   (R)-2,3-Dihydroxy-3-methylbutanoate + NADP+ <-> 2-Oxo-3-hydroxyisovalerate + H+ + NADPH  (cytoplasm)
   Genes: AFL42_RS01510

36. L-leucine:NAD+ oxidoreductase(deaminating) irreversible
   H2O + L-leucine + NAD+ -> 4-methyl-2-oxopentanoate + H+ + NADH + Ammonium  (cytoplasm)
   Genes: AFL42_RS06140

37. ile-L[c]:nad[c]+ oxidoreductase(deaminating) irreversible
   H2O + L-isoleucine + NAD+ -> 3-methyl-2-oxopentanoate + H+ + NADH + Ammonium  (cytoplasm)
   Genes: AFL42_RS06140

38. 2-Methylacetyl-CoA thiolase, EC 2.3.1.16
   2-methylacetoacetyl-CoA(4-) + CoA -> Acetyl-CoA + Propanoyl-CoA  (cytoplasm)
   Genes: AFL42_RS13010 or AFL42_RS01035 or AFL42_RS17355 or AFL42_RS01745 or AFL42_RS02320 or AFL42_RS01675

39. methylmalonate-semialdehyde dehydrogenase (malonic semialdehyde), EC 1.2.1.27
   CoA + 3-oxopropanoate + NAD+ -> Acetyl-CoA + CO2 + NADH  (cytoplasm)
   Genes: AFL42_RS02685 or AFL42_RS05515

40. 3-oxoacid CoA-transferase (Succinyl-CoA: acetoacetate), EC 2.8.3.5
   Acetoacetate + Succinyl-CoA -> Acetoacetyl-CoA + Succinate  (cytoplasm)
   Genes: AFL42_RS02355 or AFL42_RS02350 or AFL42_RS02355